MapMan bin: Chromatin organisation > chromatin structure > DNA bridging
Species: Oryza sativa ssp. japonica
Database: MapMan bin assignment (PLAZA 5.0)
Identifier: 12.1.2
Parent bin: Chromatin organisation > chromatin structure
Child terms with annotated genes: Chromatin organisation > chromatin structure > DNA bridging > linker histone (H1) (4)

Chromatin organisation > chromatin structure > DNA bridging > linker histone (H1) (4):
LOC4335314 LOC4334439 LOC4342583 LOC4340005
